Organism: Schizosaccharomyces cryophilus OY26. Proteins placed by automatic annotation (unreviewed entries).

Member: tRNA carboxymethyluridine synthase (EC 2.3.1.311). Genes: SPOG_01003 (S9WZU6)
  uridine(34) in tRNA + acetyl-CoA + S-adenosyl-L-methionine + H2O = 5-(carboxymethyl)uridine(34) in tRNA + 5'-deoxyadenosine + L-methionine + CoA + 2 H(+) [RHEA:61020]
Other members. Genes: SPOG_03216 (S9VUF5), NCS6 (SPOG_00049, S9VV05), SPOG_04633 (S9VZ61), UBA4 (SPOG_03949, S9W8D0), SPOG_04158 (S9W8P7), SPOG_01501 (S9WY09), SPOG_02476 (S9X2I7), URM1 (SPOG_03515, S9X8A1), NCS2 (SPOG_04848, S9XEH2)

Pathway: 5-methoxycarbonylmethyl-2-thiouridine-tRNA biosynthesis (trna modification) in Schizosaccharomyces cryophilus OY26.
